# OB09G25800 targets

Organism: Oryza brachyantha
Source: PlantRegMap
Method: promoter motif matches that lie in conserved elements or pass the FunTFBS conservation filter

Targets with a functional binding site (FunTFBS) (33):
OB04G29170, OB03G28690, OB02G32490, OB02G26000, OB04G17680, OB03G14870, OB04G18170, OB06G11790, OB05G35210, OB11G27480, OB01G44470, OB01G10050, EPlOBRG00000000482, OB05G11490, OB10G26220, OB03G34710, OB10G23640, OB07G21950, OB05G35200, OB07G32480, OB03G37520, OB02G24760, OB08G28550, OB03G31620, OB08G22570,
OB09G22480, OB05G14510, OB0128G10010, OB04G22040, OB02G27910, OB10G18500, OB07G30610, OB04G31330

Targets with a motif in a conserved element (87):
EPlOBRG00000000275 EPlOBRG00000000578 EPlOBRG00000000888 EPlOBRG00000001008 EPlOBRG00000001704 EPlOBRG00000001764 EPlOBRG00000001768 EPlOBRG00000002017 OB0048G10030 OB0139G10010 OB01G13990 OB01G16140 OB01G33060 OB01G40620 OB01G41490 OB01G41510 OB01G48420 OB01G55150 OB02G11960 OB02G14880 OB02G16910 OB02G23930 OB02G23940 OB02G25990 OB02G34870
OB02G40710 OB02G40950 OB03G12110 OB03G12980 OB03G13760 OB03G20190 OB03G21160 OB03G22580 OB03G25680 OB03G35420 OB03G36860 OB03G43620 OB04G17270 OB04G18150 OB04G24560 OB04G26420 OB04G27310 OB04G28080 OB04G28160 OB04G30970 OB04G33890 OB04G34140 OB04G35490 OB05G13120 OB05G17480
OB05G17840 OB05G27240 OB05G28330 OB05G30000 OB06G11190 OB06G17270 OB06G21650 OB06G24290 OB06G30180 OB06G30750 OB06G31850 OB07G10200 OB07G12530 OB07G20180 OB07G20530 OB07G26320 OB07G31480 OB08G14840 OB08G20600 OB08G23960 OB08G27450 OB09G10580 OB09G15440 OB09G23460 OB09G23470
OB09G25590 OB09G25650 OB10G15890 OB10G18370 OB10G19950 OB11G12340 OB11G13310 OB11G21600 OB11G21990 OB11G24140 OB12G14630 OB12G25580
